Pectin degradation in Achromobacter animicus

Class: Glycan metabolism. Proteins placed by automatic annotation (unreviewed entries).

Other members. Genes: LMG26690_01064 (A0A6S7A153)
